Organism: Streptomyces taklimakanensis. Proteins placed by automatic annotation (unreviewed entries).

Other members. Genes: F0L17_07190 (A0A6G2B9H5)

Pathway: L-arabinan degradation (glycan metabolism) in Streptomyces taklimakanensis.
